Pyruvate metabolism - Streptomyces sediminicola SCSIO 75703
KEGG pathway ssel00620
Organism: Streptomyces sediminicola SCSIO 75703
Derived from the reference map by orthology, which does not show that the pathway is active here.
Only part of this genome's gene assignments is listed here.
Class: Metabolism > Carbohydrate metabolism

[C4-dicarboxylic acid cycle, NADP - malic enzyme type (module M00172, partly present)]
1) Phosphoenolpyruvate => Oxaloacetate. Orthophosphate + Oxaloacetate <=> H2O + Phosphoenolpyruvate + CO2 (R00345, EC 4.1.1.31). Catalysed by phosphoenolpyruvate carboxylase: ppc (VM636_18180).
2) Oxaloacetate <=> (S)-Malate. Reaction R00343.
3) (S)-Malate <=> Pyruvate + CO2. Reaction R00216.
4) Pyruvate <=> Phosphoenolpyruvate. ATP + Pyruvate + Orthophosphate <=> AMP + Phosphoenolpyruvate + Diphosphate (R00206, EC 2.7.9.1). Catalysed by pyruvate, orthophosphate dikinase: ppdK (VM636_02255), ppdK (VM636_21100).

[Further reactions]
  Pyruvate <=> Acetyl-CoA. 2 Reduced ferredoxin + Acetyl-CoA + CO2 + 2 H+ <=> 2 Oxidized ferredoxin + Pyruvate + CoA (R01196, EC 1.2.7.11). Catalysed by 2-oxoglutarate/2-oxoacid ferredoxin oxidoreductase subunit beta: VM636_12525.
  Pyruvate + Thiamin diphosphate => 2-(alpha-Hydroxyethyl)thiamine diphosphate. Pyruvate + Thiamin diphosphate <=> 2-(alpha-Hydroxyethyl)thiamine diphosphate + CO2 (R00014, EC 1.2.4.1). Catalysed by pyruvate dehydrogenase E1 component: aceE (VM636_21390), aceE (VM636_22105).
  2-(alpha-Hydroxyethyl)thiamine diphosphate + Enzyme N6-(lipoyl)lysine <=> [Dihydrolipoyllysine-residue acetyltransferase] S-acetyldihydrolipoyllysine + Thiamin diphosphate (R03270, EC 1.2.4.1). Catalysed by pyruvate dehydrogenase E1 component: aceE.
  Enzyme N6-(dihydrolipoyl)lysine <=> Enzyme N6-(lipoyl)lysine. Enzyme N6-(dihydrolipoyl)lysine + NAD+ <=> Enzyme N6-(lipoyl)lysine + NADH + H+ (R07618, EC 1.8.1.4). Catalysed by dihydrolipoyl dehydrogenase: lpdA (VM636_22120).
  Acetyl-CoA <=> Acetyl phosphate. Acetyl-CoA + Orthophosphate <=> CoA + Acetyl phosphate (R00230, EC 2.3.1.8). Catalysed by phosphate acetyltransferase: pta (VM636_09290).
  Phosphoenolpyruvate => Pyruvate. ATP + Pyruvate <=> ADP + Phosphoenolpyruvate (R00200, EC 2.7.1.40). Catalysed by pyruvate kinase: pyk (VM636_09300), pyk (VM636_22855).
  Acetyl-CoA => alpha-Isopropylmalate. alpha-Isopropylmalate + CoA <=> Acetyl-CoA + 3-Methyl-2-oxobutanoic acid + H2O (R01213, EC 2.3.3.13). Catalysed by 2-isopropylmalate synthase: cimA (VM636_08855).
  Phosphoenolpyruvate => Pyruvate. Nucleoside triphosphate + Pyruvate <=> NDP + Phosphoenolpyruvate (R02320, EC 2.7.1.40). Catalysed by pyruvate kinase: pyk.

[Modules complete in this genome]
  Phosphate acetyltransferase-acetate kinase pathway, acetyl-CoA => acetate (M00579)
